Pathway: Glycine, serine and threonine metabolism - Niabella yanshanensis
KEGG pathway nyn00260
Organism: Niabella yanshanensis (Prokaryotes > Bacteria > Bacteroidota > Niabella)
Genes are placed on KEGG's reference pathway by orthology. The organism may not use every step.
Class: Metabolism > Amino acid metabolism

Threonine biosynthesis, aspartate => homoserine => threonine (module M00018, complete in this genome)
1) L-Aspartate => 4-Phospho-L-aspartate. ATP + L-Aspartate <=> ADP + 4-Phospho-L-aspartate (R00480, EC 2.7.2.4). Catalysed by aspartate kinase: U0035_08520, U0035_21820; bifunctional aspartokinase / homoserine dehydrogenase 1: thrA (U0035_09045).
2) 4-Phospho-L-aspartate => L-Aspartate 4-semialdehyde. L-Aspartate 4-semialdehyde + Orthophosphate + NADP+ <=> 4-Phospho-L-aspartate + NADPH + H+ (R02291, EC 1.2.1.11). Catalysed by aspartate-semialdehyde dehydrogenase: U0035_14710.
3) L-Aspartate 4-semialdehyde <=> L-Homoserine. L-Homoserine + NAD+ <=> L-Aspartate 4-semialdehyde + NADH + H+ (R01773, EC 1.1.1.3). Catalysed by homoserine dehydrogenase: U0035_06865; bifunctional aspartokinase / homoserine dehydrogenase 1: thrA. Alternatively: L-Homoserine + NADP+ <=> L-Aspartate 4-semialdehyde + NADPH + H+ (R01775, EC 1.1.1.3). Catalysed by homoserine dehydrogenase: U0035_06865; bifunctional aspartokinase / homoserine dehydrogenase 1: thrA.
4) L-Homoserine => O-Phospho-L-homoserine. ATP + L-Homoserine <=> ADP + O-Phospho-L-homoserine (R01771, EC 2.7.1.39). Catalysed by homoserine kinase: U0035_09040.
5) O-Phospho-L-homoserine => L-Threonine. O-Phospho-L-homoserine + H2O <=> L-Threonine + Orthophosphate (R01466, EC 4.2.3.1). Catalysed by threonine synthase: thrC (U0035_09025).

Serine biosynthesis, glycerate-3P => serine (module M00020, complete in this genome)
1) 3-Phospho-D-glycerate <=> 3-Phosphonooxypyruvate. 3-Phospho-D-glycerate + NAD+ <=> 3-Phosphonooxypyruvate + NADH + H+ (R01513, EC 1.1.1.95). Catalysed by D-3-phosphoglycerate dehydrogenase / 2-oxoglutarate reductase: U0035_04215, U0035_10620.
2) 3-Phosphonooxypyruvate <=> O-Phospho-L-serine. O-Phospho-L-serine + 2-Oxoglutarate <=> 3-Phosphonooxypyruvate + L-Glutamate (R04173, EC 2.6.1.52). Catalysed by phosphoserine aminotransferase: serC (U0035_04220).
3) O-Phospho-L-serine => L-Serine. O-Phospho-L-serine + H2O <=> L-Serine + Orthophosphate (R00582, EC 3.1.3.3). Catalysed by phosphoserine phosphatase: U0035_17810.

Glycine cleavage system (module M00621, complete in this genome)
1) Glycine + Lipoylprotein <=> [Protein]-S8-aminomethyldihydrolipoyllysine + CO2 (R03425, EC 1.4.4.2). Catalysed by glycine cleavage system P protein (glycine dehydrogenase): gcvP (U0035_07270).
2) [Protein]-S8-aminomethyldihydrolipoyllysine + Tetrahydrofolate <=> Dihydrolipoylprotein + 5,10-Methylenetetrahydrofolate + Ammonia (R04125, EC 2.1.2.10). Catalysed by glycine cleavage system T protein (aminomethyltransferase): gcvT (U0035_13650).
3) Dihydrolipoylprotein => Lipoylprotein. Dihydrolipoylprotein + NAD+ <=> Lipoylprotein + NADH + H+ (R03815, EC 1.8.1.4). Catalysed by dihydrolipoyl dehydrogenase: lpdA (U0035_05010).
4) From the substrate of step 2: Glycine + Tetrahydrofolate => Ammonia + 5,10-Methylenetetrahydrofolate. Glycine + Tetrahydrofolate + NAD+ <=> 5,10-Methylenetetrahydrofolate + Ammonia + CO2 + NADH + H+ (R01221, EC 1.4.1.27). Catalysed by glycine cleavage system P protein (glycine dehydrogenase): gcvP; dihydrolipoyl dehydrogenase: lpdA; glycine cleavage system T protein (aminomethyltransferase): gcvT; glycine cleavage system H protein: U0035_04365, gcvH (U0035_17275).

Further reactions
Glycine <=> L-Serine. 5,10-Methylenetetrahydrofolate + Glycine + H2O <=> Tetrahydrofolate + L-Serine (R00945, EC 2.1.2.1). Catalysed by glycine hydroxymethyltransferase: glyA (U0035_04780).
L-Serine => Pyruvate. L-Serine <=> Pyruvate + Ammonia (R00220, EC 4.3.1.17, 4.3.1.19). Catalysed by L-serine dehydratase: U0035_08095; threonine dehydratase: ilvA (U0035_18175).
L-Serine + L-Homocysteine => L-Cystathionine. L-Serine + L-Homocysteine <=> L-Cystathionine + H2O (R01290, EC 4.2.1.22). Catalysed by cystathionine beta-synthase: U0035_07970.
L-Threonine <=> Glycine. L-Threonine <=> Glycine + Acetaldehyde (R00751, EC 4.1.2.48). Catalysed by threonine aldolase: U0035_20165.
Glycine <=> L-2-Amino-3-oxobutanoic acid. Acetyl-CoA + Glycine <=> CoA + L-2-Amino-3-oxobutanoic acid (R00371, EC 2.3.1.29). Catalysed by glycine C-acetyltransferase: U0035_09475, kbl (U0035_11060).
Glycine <=> L-Allothreonine. L-Allothreonine <=> Glycine + Acetaldehyde (R06171, EC 4.1.2.48). Catalysed by threonine aldolase: U0035_20165.
L-Allothreonine => L-2-Amino-3-oxobutanoic acid. L-Allothreonine + NADP+ <=> L-2-Amino-3-oxobutanoic acid + NADPH + H+ (R10851, EC 1.1.1.381). Catalysed by 3-hydroxy acid dehydrogenase / malonic semialdehyde reductase: U0035_18385.
L-Threonine => 2-Oxobutanoate. L-Threonine <=> 2-Oxobutanoate + Ammonia (R00996, EC 4.3.1.19). Catalysed by threonine dehydratase: ilvA.
L-Serine <=> D-Serine (R00589, EC 5.1.1.10). Catalysed by amino-acid racemase: U0035_10800.
L-Serine => L-Cysteine. L-Serine + Hydrogen sulfide <=> L-Cysteine + H2O (R00891, EC 4.2.1.22). Catalysed by cystathionine beta-synthase: U0035_07970.
L-Serine => Phosphatidylserine. CDP-diacylglycerol + L-Serine <=> CMP + Phosphatidylserine (R01800, EC 2.7.8.8). Catalysed by CDP-diacylglycerol---serine O-phosphatidyltransferase: U0035_04695.
L-Serine => L-Tryptophan. L-Serine + Indoleglycerol phosphate <=> L-Tryptophan + D-Glyceraldehyde 3-phosphate + H2O (R02722, EC 4.2.1.20). Catalysed by tryptophan synthase alpha chain: trpA (U0035_18240); tryptophan synthase beta chain: trpB (U0035_18235); tryptophan synthase beta chain: U0035_13825.
D-Glycerate => 2-Phospho-D-glycerate. D-Glycerate + ATP <=> 2-Phospho-D-glycerate + ADP (R08572, EC 2.7.1.165). Catalysed by glycerate 2-kinase: U0035_16640.
2-Phospho-D-glycerate <=> 3-Phospho-D-glycerate (R01518, EC 5.4.2.12). Catalysed by 2,3-bisphosphoglycerate-independent phosphoglycerate mutase: gpmI (U0035_09570).

Modules complete in this genome
Serine biosynthesis, glycerate-3P => serine (M00020)
Threonine biosynthesis, aspartate => homoserine => threonine (M00018)
Glycine cleavage system (M00621)
